Lipoprotein biosynthesis (N-acyl transfer) in Mycobacterium botniense

Class: Protein modification. Proteins placed by automatic annotation (unreviewed entries).

Member: apolipoprotein N-acyltransferase (EC 2.3.1.269). Genes: lnt (MBOT_31660, A0A7I9Y161), lnt (MBOT_36430, A0A7I9Y2I0)
  N-terminal S-1,2-diacyl-sn-glyceryl-L-cysteinyl-[lipoprotein] + a glycerophospholipid = N-acyl-S-1,2-diacyl-sn-glyceryl-L-cysteinyl-[lipoprotein] + a 2-acyl-sn-glycero-3-phospholipid + H(+) [RHEA:48228]
